Protein neddylation in Mesembrinibis cayennensis

Class: Protein modification. Proteins placed by automatic annotation (unreviewed entries).

Other members. Genes: Uba3 (MESCAY_R06397, A0A7L0PGW1), Nae1 (MESCAY_R13848, A0A7L0PKM6)
